A KEGG organism pathway
Organism: Vagococcus hydrophili (Prokaryotes > Bacteria > Bacilli > Vagococcus)
Projected from a reference pathway through KEGG orthologs, so not all of it need apply to this organism.

## Reactions
* L-Leucine <=> 4-Methyl-2-oxopentanoate. L-Leucine + 2-Oxoglutarate <=> 4-Methyl-2-oxopentanoate + L-Glutamate (R01090, EC 2.6.1.42). Catalysed by branched-chain amino acid aminotransferase: G7082_10330.
* 4-Methyl-2-oxopentanoate + Thiamin diphosphate => 3-Methyl-1-hydroxybutyl-ThPP. 4-Methyl-2-oxopentanoate + Thiamin diphosphate <=> 3-Methyl-1-hydroxybutyl-ThPP + CO2 (R07601, EC 1.2.4.4). Catalysed by 2-oxoisovalerate dehydrogenase E1 component subunit alpha: G7082_14710; 2-oxoisovalerate dehydrogenase E1 component subunit beta: G7082_14705.
* 3-Methyl-1-hydroxybutyl-ThPP + Enzyme N6-(lipoyl)lysine <=> [Dihydrolipoyllysine-residue (2-methylpropanoyl)transferase] S-(3-methylbutanoyl)dihydrolipoyllysine + Thiamin diphosphate (R07602, EC 1.2.4.4). Catalysed by 2-oxoisovalerate dehydrogenase E1 component subunit alpha: G7082_14710; 2-oxoisovalerate dehydrogenase E1 component subunit beta: G7082_14705.
* [Dihydrolipoyllysine-residue (2-methylpropanoyl)transferase] S-(3-methylbutanoyl)dihydrolipoyllysine => 3-Methylbutanoyl-CoA + Enzyme N6-(dihydrolipoyl)lysine. 3-Methylbutanoyl-CoA + Enzyme N6-(dihydrolipoyl)lysine <=> CoA + [Dihydrolipoyllysine-residue (2-methylpropanoyl)transferase] S-(3-methylbutanoyl)dihydrolipoyllysine (R04097, EC 2.3.1.168). Catalysed by 2-oxoisovalerate dehydrogenase E2 component (dihydrolipoyl transacylase): G7082_14700.
* Enzyme N6-(dihydrolipoyl)lysine => Enzyme N6-(lipoyl)lysine. Enzyme N6-(dihydrolipoyl)lysine + NAD+ <=> Enzyme N6-(lipoyl)lysine + NADH + H+ (R07618, EC 1.8.1.4). Catalysed by dihydrolipoyl dehydrogenase: lpdA (G7082_14715), lpdA (G7082_01310), lpdA (G7082_10525), lpdA (G7082_12780).
* L-Leucine <=> 4-Methyl-2-oxopentanoate. L-Leucine + H2O + NAD+ <=> 4-Methyl-2-oxopentanoate + Ammonia + NADH + H+ (R01088, EC 1.4.1.9). Catalysed by leucine dehydrogenase: G7082_13505.
* 3-Methyl-2-oxobutanoic acid + Thiamin diphosphate => 2-Methyl-1-hydroxypropyl-ThPP. 3-Methyl-2-oxobutanoic acid + Thiamin diphosphate <=> 2-Methyl-1-hydroxypropyl-ThPP + CO2 (R07599, EC 1.2.4.4). Catalysed by 2-oxoisovalerate dehydrogenase E1 component subunit alpha: G7082_14710; 2-oxoisovalerate dehydrogenase E1 component subunit beta: G7082_14705.
* 2-Methyl-1-hydroxypropyl-ThPP + Enzyme N6-(lipoyl)lysine <=> [Dihydrolipoyllysine-residue (2-methylpropanoyl)transferase] S-(2-methylpropanoyl)dihydrolipoyllysine + Thiamin diphosphate (R07600, EC 1.2.4.4). Catalysed by 2-oxoisovalerate dehydrogenase E1 component subunit alpha: G7082_14710; 2-oxoisovalerate dehydrogenase E1 component subunit beta: G7082_14705.
* (S)-3-Methyl-2-oxopentanoic acid + Thiamin diphosphate => 2-Methyl-1-hydroxybutyl-ThPP. (S)-3-Methyl-2-oxopentanoic acid + Thiamin diphosphate <=> 2-Methyl-1-hydroxybutyl-ThPP + CO2 (R07603, EC 1.2.4.4). Catalysed by 2-oxoisovalerate dehydrogenase E1 component subunit alpha: G7082_14710; 2-oxoisovalerate dehydrogenase E1 component subunit beta: G7082_14705.
* Enzyme N6-(lipoyl)lysine + 2-Methyl-1-hydroxybutyl-ThPP => [Dihydrolipoyllysine-residue (2-methylpropanoyl)transferase] S-(2-methylbutanoyl)dihydrolipoyllysine + Thiamin diphosphate. 2-Methyl-1-hydroxybutyl-ThPP + Enzyme N6-(lipoyl)lysine <=> [Dihydrolipoyllysine-residue (2-methylpropanoyl)transferase] S-(2-methylbutanoyl)dihydrolipoyllysine + Thiamin diphosphate (R07604, EC 1.2.4.4). Catalysed by 2-oxoisovalerate dehydrogenase E1 component subunit alpha: G7082_14710; 2-oxoisovalerate dehydrogenase E1 component subunit beta: G7082_14705.
* [Dihydrolipoyllysine-residue (2-methylpropanoyl)transferase] S-(2-methylbutanoyl)dihydrolipoyllysine => (S)-2-Methylbutanoyl-CoA + Enzyme N6-(dihydrolipoyl)lysine. (S)-2-Methylbutanoyl-CoA + Enzyme N6-(dihydrolipoyl)lysine <=> CoA + [Dihydrolipoyllysine-residue (2-methylpropanoyl)transferase] S-(2-methylbutanoyl)dihydrolipoyllysine (R03174, EC 2.3.1.168). Catalysed by 2-oxoisovalerate dehydrogenase E2 component (dihydrolipoyl transacylase): G7082_14700.
* Acetyl-CoA <=> Acetoacetyl-CoA. 2 Acetyl-CoA <=> CoA + Acetoacetyl-CoA (R00238, EC 2.3.1.9). Catalysed by acetyl-CoA C-acetyltransferase: G7082_14625, G7082_03440, G7082_10500.
* Acetyl-CoA + Acetoacetyl-CoA => (S)-3-Hydroxy-3-methylglutaryl-CoA. (S)-3-Hydroxy-3-methylglutaryl-CoA + CoA <=> Acetyl-CoA + H2O + Acetoacetyl-CoA (R01978, EC 2.3.3.10). Catalysed by hydroxymethylglutaryl-CoA synthase: G7082_10615.
* [Dihydrolipoyllysine-residue (2-methylpropanoyl)transferase] S-(2-methylpropanoyl)dihydrolipoyllysine => 2-Methylpropanoyl-CoA + Enzyme N6-(dihydrolipoyl)lysine. 2-Methylpropanoyl-CoA + Enzyme N6-(dihydrolipoyl)lysine <=> CoA + [Dihydrolipoyllysine-residue (2-methylpropanoyl)transferase] S-(2-methylpropanoyl)dihydrolipoyllysine (R02662, EC 2.3.1.168). Catalysed by 2-oxoisovalerate dehydrogenase E2 component (dihydrolipoyl transacylase): G7082_14700.
* (S)-3-Hydroxyisobutyrate <=> (S)-Methylmalonate semialdehyde. (S)-3-Hydroxyisobutyrate + NAD+ <=> (S)-Methylmalonate semialdehyde + NADH + H+ (R05066, EC 1.1.1.31). Catalysed by 3-hydroxyisobutyrate dehydrogenase: G7082_01945.
* (S)-Methylmalonate semialdehyde => Methylmalonate. (S)-Methylmalonate semialdehyde + NAD+ + H2O <=> Methylmalonate + NADH + H+ (R03869, EC 1.2.1.3). Catalysed by aldehyde dehydrogenase (NAD+): G7082_14245, G7082_00480.
* L-Valine <=> 3-Methyl-2-oxobutanoic acid. L-Valine + 2-Oxoglutarate <=> 3-Methyl-2-oxobutanoic acid + L-Glutamate (R01214, EC 2.6.1.42). Catalysed by branched-chain amino acid aminotransferase: G7082_10330.
* L-Valine <=> 3-Methyl-2-oxobutanoic acid. L-Valine + H2O + NAD+ <=> 3-Methyl-2-oxobutanoic acid + Ammonia + NADH + H+ (R01434, EC 1.4.1.9). Catalysed by leucine dehydrogenase: G7082_13505.
* 2-Methyl-3-oxopropanoate => Propanoyl-CoA. 2-Methyl-3-oxopropanoate + CoA + NAD+ <=> Propanoyl-CoA + CO2 + NADH + H+ (R00922, EC 1.2.1.27). Catalysed by malonate-semialdehyde dehydrogenase (acetylating) / methylmalonate-semialdehyde dehydrogenase: G7082_04755.
* L-Isoleucine <=> (S)-3-Methyl-2-oxopentanoic acid. L-Isoleucine + 2-Oxoglutarate <=> (S)-3-Methyl-2-oxopentanoic acid + L-Glutamate (R02199, EC 2.6.1.42). Catalysed by branched-chain amino acid aminotransferase: G7082_10330.

Name of this pathway: Valine, leucine and isoleucine degradation - Vagococcus hydrophili
KEGG pathway vhy00280
Class: Metabolism > Amino acid metabolism
